Organism: Paxillus rubicundulus Ve08.2h10. Proteins placed by automatic annotation (unreviewed entries).

Other members. Genes: PAXRUDRAFT_133885 (A0A0D0DV86)

Pathway: L-lysine degradation via saccharopine pathway (amino-acid degradation) in Paxillus rubicundulus Ve08.2h10.
